# CYP2W1
Organism: Homo sapiens
Evidence: text mining, prediction, high-throughput screens or automatic expansion of pathway diagrams; not curated as such by hand
Identifier: Q8TAV3
Protein name: Cytochrome P450 2W1

Text-mined or predicted regulation:
Transcription factors without a cited paper, each regulates transcription of CYP2W1: CEBPA, CTCF, E2F1, EGR1, HNF4A, MITF, TFAP2C [PAZAR, DoRothEA confidence D]; MEF2B, ZBTB7A, ZHX2 [ReMap, DoRothEA confidence D]

Intercellular roles and location: intracellular, plasma membrane, receptor